MapMan bin: Multi-process regulation > phosphatidylinositol and inositol phosphate system > degradation > phosphoinositide 3-phosphatase (PTEN)
Species: Tripterygium wilfordii
Database: MapMan bin assignment (PLAZA 5.0)
Identifier: 27.5.2.5
Parent bin: Multi-process regulation > phosphatidylinositol and inositol phosphate system > degradation

Genes assigned to this bin (4):
- TWI60G0862
- TWI79G0073
- TWI53G0658
- TWI32G0402
